A KEGG organism pathway
Organism: Petaurus breviceps papuanus (sugar glider) (Eukaryotes > Animals > Mammals > other Metatheria)
Projected from a reference pathway through KEGG orthologs, so not all of it need apply to this organism.

Interactions and regulation (reference wiring, genes placed by orthology):
* Key: -> activation, -| inhibition, => induced expression, =| repressed expression, --- binding, -+- dissociation, ..> indirect effect, -/- lost interaction, ... state change.
* Acetylcholine -> CHRM3
* CHRM3 -> 138175163 [GNAQ]
* 138175163 [GNAQ] -> PLCB4 group (PLCB4, PLCB1, PLCB3, PLCB2, 138164108 [PLCB])
* PLCB4 group -> Diacylglycerol; D-myo-Inositol 1,4,5-trisphosphate
* Diacylglycerol -> PRKCA/PRKCB/PRKCG
* D-myo-Inositol 1,4,5-trisphosphate -> ITPR1/ITPR3/138175799 [ITPR2]
* CCK is linked to CCKAR (relation type not given)
* CCKAR -> 138175163 [GNAQ]
* CCKAR -> CD38/BST1 (indirect effect)
* CD38/BST1 -> Cyclic ADP-ribose; Nicotinic acid adenine dinucleotide phosphate
* Cyclic ADP-ribose -> RYR2
* Nicotinic acid adenine dinucleotide phosphate -> TPCN2
* Calcium cation -> CLCA1 group (CLCA1, CLCA2, 138166155 [CLCA1], 138166154 [CLCA3_4]); KCNMA1
* Calcium cation -> RYR2
* SCTR -> GNAS
* GNAS -> ADCY1 group (ADCY1, ADCY2, ADCY3, ADCY4, ADCY5, ADCY7, ADCY8, ADCY9)
* ADCY1 group -> 3',5'-Cyclic AMP
* 3',5'-Cyclic AMP -> KCNMA1; CFTR (indirect effect)

Genes:
* 138162932: alpha-amylase 1B [K01176; EC 3.2.1.1]
* CD38 (138147151): ADP-ribosyl cyclase 1 [K01242; EC 3.2.2.6, 2.4.99.20]
* CPB1 (138174406): carboxypeptidase B [K01291; EC 3.4.17.2]
* CPA2 (138160371): carboxypeptidase A2 [K01298; EC 3.4.17.15]
* CPB2 (138146767): carboxypeptidase B2 [K01300; EC 3.4.17.20]
* 138160738: chymotrypsin [K01310; EC 3.4.21.1]
* 138154294: pancreatic endopeptidase E [K01345; EC 3.4.21.70]
* FXYD2 (138148233): sodium/potassium-transporting ATPase subunit gamma (FXYD domain-containing ion transport regulator 2) [K01538]
* ATP1A2 (138141977): sodium/potassium-transporting ATPase subunit alpha [K01539; EC 7.2.2.13]
* 138141978: sodium/potassium-transporting ATPase subunit alpha [K01539; EC 7.2.2.13]
* ATP1A3 (138161887): sodium/potassium-transporting ATPase subunit alpha [K01539; EC 7.2.2.13]
* ATP1A1 (138162812): sodium/potassium-transporting ATPase subunit alpha [K01539; EC 7.2.2.13]
* ATP1B1 (138166251): sodium/potassium-transporting ATPase subunit beta [K01540]
* ATP1B4 (138172391): sodium/potassium-transporting ATPase subunit beta [K01540]
* ATP1B2 (138173978): sodium/potassium-transporting ATPase subunit beta [K01540]
* ATP1B3 (138174374): sodium/potassium-transporting ATPase subunit beta [K01540]
* PRKCA (138152611): (RefSeq) protein kinase C alpha type isoform X1 [K02677; EC 2.7.11.13]
* CHRM3 (138143254): muscarinic acetylcholine receptor M3 [K04131]
* CCKAR (138150374): cholecystokinin A receptor [K04194]
* RAP1A (138162251): Ras-related protein Rap-1A [K04353]
* RAC1 (138158739): Ras-related C3 botulinum toxin substrate 1 [K04392]
* RHOA (138167109): Ras homolog gene family, member A [K04513]
* 138169606: Ras homolog gene family, member A [K04513]
* SCTR (138146080): secretin receptor [K04588]
* GNAS (138149458): guanine nucleotide-binding protein G(s) subunit alpha [K04632]
* 138175163: guanine nucleotide-binding protein G(q) subunit alpha [K04634]
* KCNMA1 (138146431): potassium large conductance calcium-activated channel subfamily M alpha member 1 [K04936]
* ITPR1 (138158103): inositol 1,4,5-triphosphate receptor type 1 [K04958]
* 138175799: inositol 1,4,5-trisphosphate-gated calcium channel ITPR2 isoform X1 [K04959]
* ITPR3 (138150079): inositol 1,4,5-triphosphate receptor type 3 [K04960]
* RYR2 (138143257): ryanodine receptor 2 [K04962]
* TRPC1 (138174382): transient receptor potential cation channel subfamily C member 1 [K04964]
* CLCA1 (138166090): calcium-activated chloride channel regulator 1 [K05027]
* 138166155: calcium-activated chloride channel regulator 1 [K05027]
* CLCA2 (138166158): calcium-activated chloride channel regulator 2 [K05028]
* 138166154: calcium-activated chloride channel regulator 3/4 [K05030]
* CFTR (138176226): cystic fibrosis transmembrane conductance regulator [K05031; EC 5.6.1.6]
* CCK (138161585): cholecystokinin [K05226]
* SLC9A1 (138154479): solute carrier family 9 (sodium/hydrogen exchanger), member 1 [K05742]
* ATP2B4 (138151123): P-type Ca2+ transporter type 2B [K05850; EC 7.2.2.10]
* 138152205: P-type Ca2+ transporter type 2B [K05850; EC 7.2.2.10]
* ATP2B2 (138158054): P-type Ca2+ transporter type 2B [K05850; EC 7.2.2.10]
* ATP2B1 (138166672): P-type Ca2+ transporter type 2B [K05850; EC 7.2.2.10]
* ATP2B3 (138177329): P-type Ca2+ transporter type 2B [K05850; EC 7.2.2.10]
* ATP2A1 (138142882): P-type Ca2+ transporter type 2A [K05853; EC 7.2.2.10]
* ATP2A2 (138156245): P-type Ca2+ transporter type 2A [K05853; EC 7.2.2.10]
* ATP2A3 (138157627): P-type Ca2+ transporter type 2A [K05853; EC 7.2.2.10]
* PLCB4 (138144117): phosphatidylinositol phospholipase C, beta [K05858; EC 3.1.4.11]
* PLCB1 (138144134): phosphatidylinositol phospholipase C, beta [K05858; EC 3.1.4.11]
* PLCB3 (138144804): phosphatidylinositol phospholipase C, beta [K05858; EC 3.1.4.11]
* 138164108: phosphatidylinositol phospholipase C, beta [K05858; EC 3.1.4.11]
* PLCB2 (138175384): phosphatidylinositol phospholipase C, beta [K05858; EC 3.1.4.11]
* RAP1B (138155820): Ras-related protein Rap-1B [K07836]
* RAB3D (138157449): Ras-related protein Rab-3D [K07884]
* 138173362: ras-related protein Rab-27B isoform X1 [K07886]
* RAB8A (138172364): Ras-related protein Rab-8A [K07901]
* RAB11A (138169112): Ras-related protein Rab-11A [K07904]
* ADCY1 (138166976): adenylate cyclase 1 [K08041; EC 4.6.1.1]
* ADCY2 (138152866): adenylate cyclase 2 [K08042; EC 4.6.1.1]
* ADCY3 (138149093): adenylate cyclase 3 [K08043; EC 4.6.1.1]
* ADCY4 (138168944): adenylate cyclase 4 [K08044; EC 4.6.1.1]
* ADCY5 (138143711): adenylate cyclase 5 [K08045; EC 4.6.1.1]
* ADCY7 (138157069): adenylate cyclase 7 [K08047; EC 4.6.1.1]
* ADCY8 (138156031): adenylate cyclase 8 [K08048; EC 4.6.1.1]
* ADCY9 (138175939): adenylate cyclase 9 [K08049; EC 4.6.1.1]
* 138160451: carboxypeptidase A1 [K08779; EC 3.4.17.1]
* CPA3 (138174408): carboxypeptidase A3 [K08780; EC 3.4.17.1]
* SLC12A2 (138161037): solute carrier family 12 (sodium/potassium/chloride transporter), member 2 [K10951]
* CEL (138147086): bile salt-stimulated lipase [K12298; EC 3.1.1.3, 3.1.1.13]
* SLC4A4 (138163911): solute carrier family 4 (sodium bicarbonate cotransporter), member 4 [K13575]
* SLC4A2 (138157960): solute carrier family 4 (anion exchanger), member 2 [K13855]
* 138168663: pancreatic triacylglycerol lipase-like [K14073; EC 3.1.1.3]
* 138168665: pancreatic lipase-related protein 1 [K14074; EC 3.1.1.3]
* 138168666: pancreatic lipase-related protein 2 [K14075; EC 3.1.1.3]
* TPCN2 (138144945): two pore calcium channel protein 2 [K14077]
* BST1 (138147159): ADP-ribosyl cyclase 2 [K18152; EC 3.2.2.6, 2.4.99.20]
* 138170712: carbonic anhydrase 2 [K18245; EC 4.2.1.1]
* PRKCB (138175800): (RefSeq) protein kinase C beta type isoform X1 [K19662; EC 2.7.11.13]
* PRKCG (138173391): (RefSeq) protein kinase C gamma type [K19663; EC 2.7.11.13]

This pathway is Pancreatic secretion - Petaurus breviceps papuanus (sugar glider).
KEGG pathway pbrv04972
Class: Organismal Systems > Digestive system
